Pathway: Tyrosine metabolism - Thermoanaerobacter pseudethanolicus
KEGG pathway tpd00350
Organism: Thermoanaerobacter pseudethanolicus (Prokaryotes > Bacteria > Clostridia > Thermoanaerobacter)
The steps and any description are KEGG's general ones. This genome's genes are matched to them by orthology.
Class: Metabolism > Amino acid metabolism

## Reactions
* L-Tyrosine <=> 3-(4-Hydroxyphenyl)pyruvate. L-Tyrosine + 2-Oxoglutarate <=> 3-(4-Hydroxyphenyl)pyruvate + L-Glutamate (R00734, EC 2.6.1.1, 2.6.1.9). Catalysed by aspartate aminotransferase: Teth39_1184; histidinol-phosphate aminotransferase: Teth39_0517.
* 3-(4-Hydroxyphenyl)pyruvate <=> 2-Hydroxy-3-(4-hydroxyphenyl)propenoate (R03342, EC 5.3.2.1). Catalysed by phenylpyruvate tautomerase: Teth39_1610.
* 3,4-Dihydroxyphenylethyleneglycol <=> 3,4-Dihydroxymandelaldehyde. 3,4-Dihydroxyphenylethyleneglycol + NAD+ <=> 3,4-Dihydroxymandelaldehyde + NADH + H+ (R04880, EC 1.1.1.1). Catalysed by acetaldehyde dehydrogenase / alcohol dehydrogenase: Teth39_0206.
